Organism: Panicum hallii
Source: MapMan bin assignment (PLAZA 5.0)

Phosphometabolite transporter (8):
Pahal.6G057300 Pahal.3G069800 Pahal.2G212700 Pahal.6G148500 Pahal.5G538700 Pahal.5G490400 Pahal.2G392100 Pahal.3G136100

Nucleotide sugar transporter (6):
Pahal.6G025100, Pahal.5G122100, Pahal.3G020800, Pahal.3G230800, Pahal.9G123900, Pahal.8G023200

Nucleotide sugar transporter (2):
Pahal.3G100700, Pahal.9G505500

Phosphometabolite transporter (2):
Pahal.6G004300, Pahal.7G350300

Nucleotide sugar transporter (10):
Pahal.7G211200, Pahal.9G220700, Pahal.3G133900, Pahal.7G222600, Pahal.5G486300, Pahal.9G219300, Pahal.3G327100, Pahal.1G314700, Pahal.1G306300, Pahal.2G426200

Nucleotide sugar transporter (5):
Pahal.2G225900, Pahal.6G005700, Pahal.6G169000, Pahal.9G026200, Pahal.9G554000

Nucleotide sugar transporter (3):
Pahal.3G095700, Pahal.4G096200, Pahal.9G630500

Nucleotide sugar transporter (3):
Pahal.1G297400, Pahal.5G056100, Pahal.7G200500

Nucleotide sugar transporter (3):
Pahal.6G100400, Pahal.2G421200, Pahal.4G134200

Nucleotide sugar transporter (2):
Pahal.1G305900 Pahal.4G298100

Nucleotide sugar transporter (1):
Pahal.1G277700

MapMan bin: Solute transport > carrier-mediated transport > DMT superfamily > NST-TPT group
Identifier: 24.2.1.1
Parent bin: Solute transport > carrier-mediated transport > DMT superfamily
Child terms with annotated genes: Solute transport > carrier-mediated transport > DMT superfamily > NST-TPT group > phosphometabolite transporter (TPT/PPT/GPT/XPT) (8); Solute transport > carrier-mediated transport > DMT superfamily > NST-TPT group > nucleotide sugar transporter (UAfT) (6); Solute transport > carrier-mediated transport > DMT superfamily > NST-TPT group > nucleotide sugar transporter (UUAT) (2); Solute transport > carrier-mediated transport > DMT superfamily > NST-TPT group > phosphometabolite transporter (KVAG) (2); Solute transport > carrier-mediated transport > DMT superfamily > NST-TPT group > nucleotide sugar transporter (URGT/UXT) (10); Solute transport > carrier-mediated transport > DMT superfamily > NST-TPT group > nucleotide sugar transporter (GONST1/2/3/4) (5); Solute transport > carrier-mediated transport > DMT superfamily > NST-TPT group > nucleotide sugar transporter (UTR1/5) (3); Solute transport > carrier-mediated transport > DMT superfamily > NST-TPT group > nucleotide sugar transporter (UTR6) (3); Solute transport > carrier-mediated transport > DMT superfamily > NST-TPT group > nucleotide sugar transporter (CSTLP) (3); Solute transport > carrier-mediated transport > DMT superfamily > NST-TPT group > nucleotide sugar transporter (UTR7) (2); Solute transport > carrier-mediated transport > DMT superfamily > NST-TPT group > nucleotide sugar transporter (ROCK) (1)
